# Cornified envelope formation - Gigantopelta aegis (peltospirid snail)
KEGG pathway gae04382
Organism: Gigantopelta aegis (peltospirid snail) (Eukaryotes > Animals > other Protostomes > Mollusks)
Derived from the reference map by orthology, which does not show that the pathway is active here.
Class: Organismal Systems > Development and regeneration

[Genes]
121366676: serine palmitoyltransferase 1-like [K00654; EC 2.3.1.50]
121371333: serine palmitoyltransferase 2-like isoform X1 [K00654; EC 2.3.1.50]
121371334: serine palmitoyltransferase 2-like [K00654; EC 2.3.1.50]
121371335: serine palmitoyltransferase 2-like [K00654; EC 2.3.1.50]
121373958: serine palmitoyltransferase 1-like isoform X1 [K00654; EC 2.3.1.50]
121367878: ceramide glucosyltransferase-like isoform X1 [K00720; EC 2.4.1.80]
121375754: ceramide glucosyltransferase-like [K00720; EC 2.4.1.80]
121380197: ceramide glucosyltransferase-like isoform X1 [K00720; EC 2.4.1.80]
121386387: LOW QUALITY PROTEIN: lysosomal acid glucosylceramidase-like [K01201; EC 3.2.1.45]
121383612: furin-like protease kpc-1 isoform X1 [K01349; EC 3.4.21.75]
121381496: calpain-1 catalytic subunit-like [K01367; EC 3.4.22.52]
121367942: histidine ammonia-lyase-like isoform X1 [K01745; EC 4.3.1.3]
121367945: histidine ammonia-lyase-like isoform X1 [K01745; EC 4.3.1.3]
121367951: histidine ammonia-lyase-like [K01745; EC 4.3.1.3]
121385773: serine/threonine-protein phosphatase 2A 65 kDa regulatory subunit A alpha isoform-like isoform X1 [K03456]
121391327: LOW QUALITY PROTEIN: serine/threonine-protein phosphatase 2A 65 kDa regulatory subunit A beta isoform-like [K03456]
121383183: serine/threonine-protein phosphatase 2A 55 kDa regulatory subunit B alpha isoform-like isoform X1 [K04354]
121378411: serine/threonine-protein phosphatase 2A catalytic subunit beta isoform [K04382; EC 3.1.3.16]
121388659: 3-ketodihydrosphingosine reductase-like [K04708; EC 1.1.1.102]
121388102: protein-glutamine gamma-glutamyltransferase K-like [K05619; EC 2.3.2.13]
121388126: protein-glutamine gamma-glutamyltransferase 4-like [K05619; EC 2.3.2.13]
121388210: protein-glutamine gamma-glutamyltransferase K-like [K05619; EC 2.3.2.13]
121388580: hemocyte protein-glutamine gamma-glutamyltransferase-like isoform X1 [K05619; EC 2.3.2.13]
121389098: hemocyte protein-glutamine gamma-glutamyltransferase-like [K05619; EC 2.3.2.13]
121389178: annulin-like [K05619; EC 2.3.2.13]
121373371: tight junction protein ZO-1-like isoform X1 [K05701]
121372205: collagen alpha-2(IV) chain-like [K06237]
121372242: collagen alpha-2(IV) chain-like [K06237]
121379185: collagen alpha-5(IV) chain-like [K06237]
121381548: collagen alpha-2(IV) chain-like [K06237]
121392816: LOW QUALITY PROTEIN: collagen alpha-1(I) chain-like [K06237]
121389083: prostasin-like [K08664; EC 3.4.21.-]
121383154: solute carrier family 27 (fatty acid transporter), member 1/4 [K08745; EC 6.2.1.-]
121374260: elongation of very long chain fatty acids protein 4-like isoform X1 [K10249; EC 2.3.1.199]
121376280: elongation of very long chain fatty acids protein 4-like [K10249; EC 2.3.1.199]
121379297: elongation of very long chain fatty acids protein 4-like [K10249; EC 2.3.1.199]
121380673: elongation of very long chain fatty acids protein 4-like isoform X1 [K10249; EC 2.3.1.199]
121381012: elongation of very long chain fatty acids protein 4-like [K10249; EC 2.3.1.199]
121375923: microtubule-actin cross-linking factor 1, isoforms 1\/2\/3\/5-like isoform X1 [K10382]
121387707: LOW QUALITY PROTEIN: microtubule-actin cross-linking factor 1-like [K10382]
121371213: serine/threonine-protein phosphatase 2A regulatory subunit B'' subunit gamma-like isoform X1 [K11583]
121372446: serine/threonine-protein phosphatase 2A regulatory subunit B'' subunit beta-like isoform X1 [K11583]
121371227: serine/threonine-protein phosphatase 2A 56 kDa regulatory subunit epsilon isoform-like isoform X1 [K11584]
121372696: serine/threonine-protein phosphatase 2A 56 kDa regulatory subunit gamma isoform-like isoform X1 [K11584]
121389398: LOW QUALITY PROTEIN: (Lyso)-N-acylphosphatidylethanolamine lipase-like [K13699; EC 2.3.1.51]
121382311: non-lysosomal glucosylceramidase-like [K17108; EC 3.2.1.45]
121389889: kazrin [K28344]
